Cell wall organisation > hemicellulose > xyloglucan > modification and degradation > xyloglucan endotransglucosylase/hydrolase
Lonicera japonica, MapMan bin assignment (PLAZA 5.0)

Identifier: 21.2.1.2.6
Parent bin: Cell wall organisation > hemicellulose > xyloglucan > modification and degradation

Genes assigned to this bin (3):
- Lj2A1011T29
- Lj1A208T40
- Lj2A120T44
